A KEGG organism pathway
Organism: Mixta theicola (Prokaryotes > Bacteria > Enterobacteria > Mixta)
Projected from a reference pathway through KEGG orthologs, so not all of it need apply to this organism.

Reactions
D-Ornithine => Putrescine. D-Ornithine <=> Putrescine + CO2 (R12304, EC 4.1.1.116). Catalysed by D-ornithine/D-lysine decarboxylase: lysA_2 (C7M52_02873).
L-Arginine <=> D-Arginine (R00567, EC 5.1.1.10). Catalysed by amino-acid racemase: C7M52_00484.
L-Alanine <=> D-Alanine (R00401, EC 5.1.1.1). Catalysed by alanine racemase: dadX (C7M52_01256).
D-Alanine => D-Alanyl-D-alanine. ATP + 2 D-Alanine <=> ADP + Orthophosphate + D-Alanyl-D-alanine (R01150, EC 6.3.2.4). Catalysed by D-alanine-D-alanine ligase: ddl (C7M52_02689).
L-Glutamine <=> D-Glutamine (R00579, EC 5.1.1.10). Catalysed by amino-acid racemase: C7M52_00484.
D-Glutamine => D-Glutamate. D-Glutamine + H2O <=> D-Glutamate + Ammonia (R01579, EC 3.5.1.2). Catalysed by glutaminase: glsA2 (C7M52_01508).
D-Glutamate => UDP-N-acetylmuramoyl-L-alanyl-D-glutamate. ATP + UDP-N-acetylmuramoyl-L-alanine + D-Glutamate <=> ADP + Orthophosphate + UDP-N-acetylmuramoyl-L-alanyl-D-glutamate (R02783, EC 6.3.2.9). Catalysed by UDP-N-acetylmuramoylalanine--D-glutamate ligase: murD (C7M52_02693).
N-Acetyl-D-glutamate <=> N-Acetyl-L-glutamate (R13097, EC 5.1.1.25). Catalysed by L-Ala-D/L-Glu epimerase / N-acetyl-D-glutamate racemase: ycjG (C7M52_01375).
L-Glutamate <=> D-Glutamate (R00260, EC 5.1.1.3). Catalysed by glutamate racemase: murI (C7M52_03757).
L-Serine <=> D-Serine (R00589, EC 5.1.1.10). Catalysed by amino-acid racemase: C7M52_00484.
L-Ornithine <=> D-Ornithine (R00672, EC 5.1.1.10, 5.1.1.12). Catalysed by ornithine racemase: orr (C7M52_02875); amino-acid racemase: C7M52_00484.
D-Phenylalanine => Phenylpyruvate. D-Phenylalanine + H2O + Quinone <=> Phenylpyruvate + Ammonia + Hydroquinone (R01374, EC 1.4.5.1). Catalysed by D-amino-acid dehydrogenase: dadA (C7M52_01255).
L-Cysteine <=> D-Cysteine (R00903, EC 5.1.1.10). Catalysed by amino-acid racemase: C7M52_00484.
D-Cysteine => Pyruvate. D-Cysteine + H2O <=> Hydrogen sulfide + Ammonia + Pyruvate (R01874, EC 4.4.1.15). Catalysed by D-cysteine desulfhydrase: dcyD (C7M52_01077).
LL-2,6-Diaminoheptanedioate <=> meso-2,6-Diaminoheptanedioate (R02735, EC 5.1.1.7). Catalysed by diaminopimelate epimerase: dapF (C7M52_03804).
meso-2,6-Diaminoheptanedioate => L-Lysine. meso-2,6-Diaminoheptanedioate <=> L-Lysine + CO2 (R00451, EC 4.1.1.20). Catalysed by diaminopimelate decarboxylase: lysA_1 (C7M52_00255).
L-Lysine <=> D-Lysine (R00460, EC 5.1.1.10). Catalysed by amino-acid racemase: C7M52_00484.
D-Lysine => Cadaverine. D-Lysine <=> Cadaverine + CO2 (R12305, EC 4.1.1.116). Catalysed by D-ornithine/D-lysine decarboxylase: lysA_2.

The pathway described above: D-Amino acid metabolism - Mixta theicola
KEGG pathway mthi00470
Class: Metabolism > Metabolism of other amino acids
